Starch and sucrose metabolism in Amycolatopsis sacchari DSM 44468
Subsystem of EMBL GEMs Amycolatopsis sacchari DSM 44468, a genome-scale metabolic model of Amycolatopsis sacchari DSM 44468. It holds 3 reactions and 4 genes.
The model file names no subsystems; reactions are grouped by the subsystem or pathway that their identifiers have in BiGG, VMH, KEGG or MetaCyc, so a group may be only a fragment of its pathway.

- H2O + Cellobiose => 2 D-Glucose in the cytosol. Beta-glucosidase (EC 3.2.1.74), encoded by WP_091504399.1 or WP_091507328.1.
- H2O + Maltose => 2 D-Glucose in the cytosol. Alpha glucosidase (EC 3.2.1.20), encoded by WP_091504712.1.
- Maltose + Phosphate => D-Glucose + Beta D Glucose 1 phosphate in the cytosol. Maltose phosphorylase (EC 2.4.1.8), encoded by WP_091513019.1.

Genes: WP_091504399.1, WP_091507328.1, WP_091504712.1, WP_091513019.1